glyoxylate cycle

Organism: Ricinus communis
Source: CastorbeanCyc enzyme list, placed on PMN pathways by enzyme name (computationally predicted pathway/genome database)

Identifier: GLYOXYLATE-BYPASS
Synonyms: glyoxylate bypass; glyoxylate shunt
Pathway class: Generation of Precursor Metabolites and Energy
Part of: superpathway of glyoxylate cycle and fatty acid degradation
Linked pathways: acetyl-CoA -> pyruvate decarboxylation to acetyl CoA; succinate -> Biosynthesis
Evidence in the reference record: experimental

Summary (from the reference record of this pathway):
General Information: The glyoxylate cycle is involved primarily in the conversion of lipids into carbohydrates, which occurs in germinating oil seeds (for an overview, see superpathway of glyoxylate cycle and fatty acid degradation). This pathway is essentially a modified version of the TCA cycle (see TCA cycle II (plants and fungi)) that bypasses those steps in the cycle that lead to a loss of CO2. This pathway uses a two-step bypass (compared to the TCA cycle), which converts D-isocitrate to form succinate and (S)-malate via the formation of glyoxylate. The two enzymes responsible for this bypass are isocitrate lyase (EC 4.1.3.1) and malate synthase (EC 2.3.3.9).

Reactions in order:
1. acetyl-CoA + H2O + oxaloacetate => citrate + coenzyme A + H+ (EC 2.3.3.3, 2.3.3.16, 2.3.3.1; CITSYN-RXN)
   enzyme: citrate synthase, encoded by 29176.T000001, 30226.T000050
   follows step 6
2. citrate <=> cis-aconitate + H2O (EC 4.2.1.3; ACONITATEDEHYDR-RXN)
   enzyme: aconitase, encoded by 27777.T000013, 29629.T000012, 29629.T000013, 29600.T000017, 29784.T000008, 27625.T000003
3. cis-aconitate + H2O <=> D-threo-isocitrate (EC 4.2.1.3; ACONITATEHYDR-RXN)
   enzyme: aconitase, encoded by 27777.T000013, 29629.T000012, 29629.T000013, 29600.T000017, 29784.T000008, 27625.T000003
4. D-threo-isocitrate => glyoxylate + succinate (EC 4.1.3.1; ISOCIT-CLEAV-RXN)
   enzyme: isocitrate lyase, encoded by 30086.T000010, 42578.T000001
5. acetyl-CoA + H2O + glyoxylate => H+ + (S)-malate + coenzyme A (EC 2.3.3.9; MALSYN-RXN)
   enzyme: malate synthase A, encoded by 59498.T000001, 30147.T000044
   enzyme: malate synthase, encoded by 30751.T000001
6. (S)-malate + NAD+ <=> oxaloacetate + NADH + H+ (EC 1.1.1.37; MALATE-DEH-RXN)
   enzyme: malate dehydrogenase, encoded by 29912.T000173, 28633.T000002, 28830.T000014, 28872.T000008, 30099.T000003, 29200.T000001, 29200.T000002, 30138.T000243, 30146.T000087, 30150.T000004, 30174.T000198, 29794.T000105, 30828.T000001, 33210.T000003, 35212.T000002, 29900.T000052

Genes (29): 29176.T000001, 30226.T000050, 27777.T000013, 29629.T000012, 29629.T000013, 29600.T000017, 29784.T000008, 27625.T000003, 30086.T000010, 42578.T000001, 59498.T000001, 30147.T000044, 30751.T000001, 29912.T000173, 28633.T000002, 28830.T000014, 28872.T000008, 30099.T000003, 29200.T000001, 29200.T000002, 30138.T000243, 30146.T000087, 30150.T000004, 30174.T000198, 29794.T000105, 30828.T000001, 33210.T000003, 35212.T000002, 29900.T000052
